# Pentose phosphate pathway - Mycobacterium tuberculosis H37Rv
KEGG pathway mtu00030
Organism: Mycobacterium tuberculosis H37Rv (Prokaryotes > Bacteria > Actinomycetota > Mycobacterium)
Genes are placed on KEGG's reference pathway by orthology. The organism may not use every step.
Class: Metabolism > Carbohydrate metabolism

The pentose phosphate pathway is a process of glucose turnover that produces NADPH as reducing equivalents and pentoses as essential parts of nucleotides. There are two different phases in the pathway. One is irreversible oxidative phase in which glucose-6P is converted to ribulose-5P by oxidative decarboxylation, and NADPH is generated. The other is reversible non-oxidative phase in which phosphorylated sugars are interconverted to generate xylulose-5P, ribulose-5P, and ribose-5P. Phosphoribosyl pyrophosphate (PRPP) formed from ribose-5P is an activated compound used in the biosynthesis of histidine and purine/pyrimidine nucleotides. This pathway map also shows the Entner-Doudoroff pathway where 6-P-gluconate is dehydrated and then cleaved into pyruvate and glyceraldehyde-3P.

Pentose phosphate pathway (Pentose phosphate cycle) (module M00004, complete in this genome):
1. beta-D-Glucose 6-phosphate => D-Glucono-1,5-lactone 6-phosphate. beta-D-Glucose 6-phosphate + NADP+ <=> D-Glucono-1,5-lactone 6-phosphate + NADPH + H+ (R02736, EC 1.1.1.363, 1.1.1.49). Catalysed by glucose-6-phosphate 1-dehydrogenase: zwf1 (Rv1121), zwf2 (Rv1447c). Alternatively: beta-D-Glucose 6-phosphate + NAD+ <=> D-Glucono-1,5-lactone 6-phosphate + NADH + H+ (R10907, EC 1.1.1.363). Catalysed by glucose-6-phosphate 1-dehydrogenase: zwf1, zwf2.
2. D-Glucono-1,5-lactone 6-phosphate => 6-Phospho-D-gluconate. D-Glucono-1,5-lactone 6-phosphate + H2O <=> 6-Phospho-D-gluconate (R02035, EC 3.1.1.31). Catalysed by 6-phosphogluconolactonase: devB (Rv1445c).
3. 6-Phospho-D-gluconate => D-Ribulose 5-phosphate. 6-Phospho-D-gluconate + NADP+ <=> D-Ribulose 5-phosphate + CO2 + NADPH + H+ (R01528, EC 1.1.1.44). Catalysed by 6-phosphogluconate dehydrogenase: gnd2 (Rv1122), gnd1 (Rv1844c). Alternatively: 6-Phospho-D-gluconate + NAD+ <=> D-Ribulose 5-phosphate + CO2 + NADH + H+ (R10221, EC 1.1.1.343). Catalysed by 6-phosphogluconate dehydrogenase: gnd2, gnd1.
4. D-Ribulose 5-phosphate <=> D-Xylulose 5-phosphate (R01529, EC 5.1.3.1). Catalysed by ribulose-phosphate 3-epimerase: rpe (Rv1408).
5. From the product of step 3: D-Ribulose 5-phosphate <=> D-Ribose 5-phosphate. D-Ribose 5-phosphate <=> D-Ribulose 5-phosphate (R01056, EC 5.3.1.6). Catalysed by ribose 5-phosphate isomerase B: rpiB (Rv2465c).
6. D-Ribose 5-phosphate + D-Xylulose 5-phosphate <=> Sedoheptulose 7-phosphate + D-Glyceraldehyde 3-phosphate. Sedoheptulose 7-phosphate + D-Glyceraldehyde 3-phosphate <=> D-Ribose 5-phosphate + D-Xylulose 5-phosphate (R01641, EC 2.2.1.1). Catalysed by transketolase: tkt (Rv1449c).
7. Sedoheptulose 7-phosphate + D-Glyceraldehyde 3-phosphate <=> D-Erythrose 4-phosphate + D-Fructose 6-phosphate (R08575, EC 2.2.1.2). Catalysed by transaldolase: tal (Rv1448c).
8. D-Erythrose 4-phosphate + D-Xylulose 5-phosphate <=> D-Fructose 6-phosphate + D-Glyceraldehyde 3-phosphate. D-Fructose 6-phosphate + D-Glyceraldehyde 3-phosphate <=> D-Erythrose 4-phosphate + D-Xylulose 5-phosphate (R01067, EC 2.2.1.1). Catalysed by transketolase: tkt.
9. D-Fructose 6-phosphate <=> alpha-D-Glucose 6-phosphate. alpha-D-Glucose 6-phosphate <=> D-Fructose 6-phosphate (R13199, EC 5.3.1.9). Catalysed by glucose-6-phosphate isomerase: pgi (Rv0946c).
10. alpha-D-Glucose 6-phosphate <=> beta-D-Glucose 6-phosphate (R02739, EC 5.3.1.9). Catalysed by glucose-6-phosphate isomerase: pgi.

Formaldehyde assimilation, ribulose monophosphate pathway (module M00345, partly present):
1. D-Ribulose 5-phosphate + Formaldehyde <=> D-arabino-Hex-3-ulose 6-phosphate. Reaction R05338. No gene is listed for this step.
2. D-arabino-Hex-3-ulose 6-phosphate <=> D-Fructose 6-phosphate. Reaction R05339. No gene is listed for this step.
3. D-Fructose 6-phosphate => D-Fructose 1,6-bisphosphate. ATP + D-Fructose 6-phosphate <=> ADP + D-Fructose 1,6-bisphosphate (R00756, EC 2.7.1.11). Catalysed by 6-phosphofructokinase 2: pfkB (Rv2029c); ATP-dependent phosphofructokinase / diphosphate-dependent phosphofructokinase: pfkA (Rv3010c).
4. D-Fructose 1,6-bisphosphate <=> D-Glyceraldehyde 3-phosphate. D-Fructose 1,6-bisphosphate <=> Glycerone phosphate + D-Glyceraldehyde 3-phosphate (R01068, EC 4.1.2.13). Catalysed by fructose-bisphosphate aldolase, class II: fba (Rv0363c).

Further reactions:
  D-Ribose 5-phosphate <=> 5-Phospho-alpha-D-ribose 1-diphosphate. ATP + D-Ribose 5-phosphate <=> AMP + 5-Phospho-alpha-D-ribose 1-diphosphate (R01049, EC 2.7.6.1). Catalysed by ribose-phosphate pyrophosphokinase: prsA (Rv1017c).
  D-Fructose 6-phosphate <=> D-Fructose 1,6-bisphosphate. Diphosphate + D-Fructose 6-phosphate <=> Orthophosphate + D-Fructose 1,6-bisphosphate (R00764, EC 2.7.1.90). Catalysed by ATP-dependent phosphofructokinase / diphosphate-dependent phosphofructokinase: pfkA.
  D-Fructose 1,6-bisphosphate => D-Fructose 6-phosphate. D-Fructose 1,6-bisphosphate + H2O <=> D-Fructose 6-phosphate + Orthophosphate (R00762, EC 3.1.3.11). Catalysed by fructose-1,6-bisphosphatase II: glpX (Rv1099c).
  alpha-D-Glucose 6-phosphate <=> beta-D-Fructose 6-phosphate (R02740, EC 5.3.1.9). Catalysed by glucose-6-phosphate isomerase: pgi.
  D-Ribose <=> D-Ribose 5-phosphate. ATP + D-Ribose <=> ADP + D-Ribose 5-phosphate (R01051, EC 2.7.1.15). Catalysed by ribokinase: rbsK (Rv2436).
  alpha-D-Ribose 1-phosphate <=> D-Ribose 5-phosphate (R01057, EC 5.4.2.2). Catalysed by phosphoglucomutase: pgmA (Rv3068c).
  2-Deoxy-D-ribose 5-phosphate <=> D-Glyceraldehyde 3-phosphate. 2-Deoxy-D-ribose 5-phosphate <=> D-Glyceraldehyde 3-phosphate + Acetaldehyde (R01066, EC 4.1.2.4). Catalysed by deoxyribose-phosphate aldolase: deoC (Rv0478).
  Deoxyribose <=> 2-Deoxy-D-ribose 5-phosphate. 2-Deoxy-D-ribose 5-phosphate + ADP <=> Deoxyribose + ATP (R02750, EC 2.7.1.15). Catalysed by ribokinase: rbsK.

Compounds on the reference map, across all species:
Pyruvate; D-Glucose; D-Fructose 6-phosphate; D-Ribose 5-phosphate; D-Glyceraldehyde 3-phosphate; 5-Phospho-alpha-D-ribose 1-diphosphate; D-Ribose; 3-Phospho-D-glycerate; D-Glucono-1,5-lactone; D-Ribulose 5-phosphate; 2-Dehydro-3-deoxy-D-gluconate; beta-D-Glucose; D-Xylulose 5-phosphate; D-Gluconic acid; D-Glycerate; D-Erythrose 4-phosphate; 6-Phospho-D-gluconate; D-Fructose 1,6-bisphosphate; D-Glyceraldehyde; alpha-D-Ribose 1-phosphate; 2-Phospho-D-glycerate; alpha-D-Glucose 6-phosphate; 2-Deoxy-D-ribose 1-phosphate; 2-Deoxy-D-ribose 5-phosphate; D-Ribose 1,5-bisphosphate; beta-D-Glucose 6-phosphate; D-Ribulose 1,5-bisphosphate; 6-Phospho-2-dehydro-D-gluconate; D-Glucono-1,5-lactone 6-phosphate; Deoxyribose; Sedoheptulose; 2-Amino-2-deoxy-D-gluconate; 2-Dehydro-3-deoxy-6-phospho-D-gluconate; Sedoheptulose 7-phosphate; D-arabino-Hex-3-ulose 6-phosphate; 2-Keto-D-gluconic acid; D-Glucosaminate-6-phosphate

Modules complete in this genome:
  Pentose phosphate pathway (Pentose phosphate cycle) (M00004)
  PRPP biosynthesis, ribose-5P => PRPP (M00005)
  Pentose phosphate pathway, oxidative phase, glucose-6P => ribulose-5P (M00006)
  Pentose phosphate pathway, non-oxidative phase, fructose-6P => ribose-5P (M00007)

Related pathways:
  Glycolysis / Gluconeogenesis; Pentose and glucuronate interconversions; Galactose metabolism; Purine metabolism; Pyrimidine metabolism; Histidine metabolism; Glyoxylate and dicarboxylate metabolism; Vitamin B6 metabolism

References:
  Nishizuka Y (ed). [Metabolic Maps] (In Japanese) Tokyo Kagaku Dojin (1980)
  Nishizuka Y et al. [Cellular Functions and Metabolic Maps] (In Japanese) Tokyo Kagaku Dojin (1997)
  Michal G. Biochemical Pathways Wiley (1999)
  Hove-Jensen B et al. Escherichia coli phnN, encoding ribose 1,5-bisphosphokinase activity (phosphoribosyl diphosphate forming): dual role in phosphonate degradation and NAD biosynthesis pathways. J Bacteriol 185:2793-801 (2003) doi:10.1128/JB.185.9.2793-2801.2003
  Orita I et al. The ribulose monophosphate pathway substitutes for the missing pentose phosphate pathway in the archaeon Thermococcus kodakaraensis. J Bacteriol 188:4698-704 (2006) doi:10.1128/JB.00492-06
  Kato N et al. The physiological role of the ribulose monophosphate pathway in bacteria and archaea. Biosci Biotechnol Biochem 70:10-21 (2006) doi:10.1271/bbb.70.10
  Kouril T et al. Unraveling the function of the two Entner-Doudoroff branches in the thermoacidophilic Crenarchaeon Sulfolobus solfataricus P2. FEBS J 280:1126-38 (2013) doi:10.1111/febs.12106
  Reher M and Schonheit P. Glyceraldehyde dehydrogenases from the thermoacidophilic euryarchaeota Picrophilus torridus and Thermoplasma acidophilum, key enzymes of the non-phosphorylative Entner-Doudoroff pathway, constitute a novel enzyme family within the aldehyde dehydrogenase superfamily. FEBS Lett 580:1198-204 (2006) doi:10.1016/j.febslet.2006.01.029
  Reher M et al. The nonphosphorylative Entner-Doudoroff pathway in the thermoacidophilic euryarchaeon Picrophilus torridus involves a novel 2-keto-3-deoxygluconate- specific aldolase. J Bacteriol 192:964-74 (2010) doi:10.1128/JB.01281-09
